(R)-mevalonate biosynthesis in Natrarchaeobius oligotrophus

Class: Metabolic intermediate biosynthesis. Proteins placed by automatic annotation (unreviewed entries).

Sub-pathway: (R)-mevalonate from acetyl-CoA
Step 3 of 3: hydroxymethylglutaryl-CoA reductase (NADPH) (EC 1.1.1.34). Genes: hmgA (EA472_16205, A0A3N6MDC3)
  (R)-mevalonate + 2 NADP(+) + CoA = (3S)-3-hydroxy-3-methylglutaryl-CoA + 2 NADPH + 2 H(+) [RHEA:15989]
